UDP-alpha-D-xylose biosynthesis in Aquimarina intermedia

Class: Nucleotide-sugar biosynthesis. Proteins placed by automatic annotation (unreviewed entries).

Other members. Genes: BD809_10111 (A0A5S5CF02)
